Organism: Flavobacterium sandaracinum. Proteins placed by automatic annotation (unreviewed entries).

Sub-pathway: malonyl-CoA from acetyl-CoA
Step 1 of 1: biotin carboxylase (EC 6.3.4.14). Genes: accC (E0F91_17000, A0A4R5CIN9)
  N(6)-biotinyl-L-lysyl-[protein] + hydrogencarbonate + ATP = N(6)-carboxybiotinyl-L-lysyl-[protein] + ADP + phosphate + H(+) [RHEA:13501]
Step 1 of 1: acetyl-CoA carboxytransferase (EC 2.1.3.15). Genes: accD (E0F91_10635, A0A4R5CYP1), accA (E0F91_01170, A0A4V2Z273)
  N(6)-carboxybiotinyl-L-lysyl-[protein] + acetyl-CoA = N(6)-biotinyl-L-lysyl-[protein] + malonyl-CoA [RHEA:54728]

Not placed at a step:
Other members. Genes: accC (E0F91_00790, A0A4R5D345)

Pathway: malonyl-CoA biosynthesis (lipid metabolism) in Flavobacterium sandaracinum.
